D-gluconate degradation in Trichinella papuae

Class: Carbohydrate acid metabolism. Proteins placed by automatic annotation (unreviewed entries).

Member: gluconokinase (EC 2.7.1.12). Genes: idnk (T10_2992, A0A0V1MU55)
  D-gluconate + ATP = 6-phospho-D-gluconate + ADP + H(+) [RHEA:19433]
